Arachidonic acid metabolism - Brassica oleracea (wild cabbage)
KEGG pathway boe00590
Organism: Brassica oleracea (wild cabbage) (Eukaryotes > Plants > Eudicots > Mustard family)
The steps and any description are KEGG's general ones. This genome's genes are matched to them by orthology.
Class: Metabolism > Lipid metabolism

[Reactions]
* Phosphatidylcholine <=> Arachidonate. Phosphatidylcholine + H2O <=> 1-Acyl-sn-glycero-3-phosphocholine + Arachidonate (R01317, EC 3.1.1.4). Catalysed by secretory phospholipase A2: 106319652; TAG lipase / steryl ester hydrolase / phospholipase A2 / LPA acyltransferase: 106299119, 106318006, 106320614, 106327147.
* Prostaglandin H2 <=> Prostaglandin E2 (R02265, EC 5.3.99.3). Catalysed by microsomal prostaglandin-E synthase 2: 106324678; cytosolic prostaglandin-E synthase: 106293081.
* Prostaglandin E2 => Prostaglandin F2alpha. Prostaglandin F2alpha + NADP+ <=> Prostaglandin E2 + NADPH + H+ (R02581, EC 1.1.1.184, 1.1.1.189). Catalysed by carbonyl reductase 1: 106299694, 106311381, 106333536, 106335608.
* Leukotriene A4 => Leukotriene B4. Leukotriene A4 + H2O <=> Leukotriene B4 (R03057, EC 3.3.2.6). Catalysed by leukotriene-A4 hydrolase: 106318350.
* Leukotriene C4 => Leukotriene D4. Leukotriene C4 + H2O <=> Leukotriene D4 + L-Glutamate (R09875, EC 3.4.19.14). Catalysed by gamma-glutamyltranspeptidase / glutathione hydrolase / leukotriene-C4 hydrolase: 106299466, 106303425, 106305135, 106305153, 106306240, 106306744, 106315350, 106315365, 106319304, 106333973.
